Terpenoid backbone biosynthesis - Rhodocaloribacter litoris
KEGG pathway rlo00900
Organism: Rhodocaloribacter litoris (Prokaryotes > Bacteria > Rhodothermota > Rhodocaloribacter)
Derived from the reference map by orthology, which does not show that the pathway is active here.
Only part of this genome's gene assignments is listed here.
Class: Metabolism > Metabolism of terpenoids and polyketides

C10-C20 isoprenoid biosynthesis, bacteria (module M00364, complete in this genome)
(1) Dimethylallyl diphosphate + Isopentenyl diphosphate => Geranyl diphosphate. Dimethylallyl diphosphate + Isopentenyl diphosphate <=> Diphosphate + Geranyl diphosphate (R01658, EC 2.5.1.1). Catalysed by geranylgeranyl diphosphate synthase, type II: GQ464_003840.
(2) Geranyl diphosphate + Isopentenyl diphosphate => trans,trans-Farnesyl diphosphate. Geranyl diphosphate + Isopentenyl diphosphate <=> Diphosphate + trans,trans-Farnesyl diphosphate (R02003, EC 2.5.1.10). Catalysed by geranylgeranyl diphosphate synthase, type II: GQ464_003840.
(3) trans,trans-Farnesyl diphosphate + Isopentenyl diphosphate => Geranylgeranyl diphosphate. trans,trans-Farnesyl diphosphate + Isopentenyl diphosphate <=> Diphosphate + Geranylgeranyl diphosphate (R02061, EC 2.5.1.29). Catalysed by geranylgeranyl diphosphate synthase, type II: GQ464_003840.

C5 isoprenoid biosynthesis, non-mevalonate pathway (module M00096, partly present)
(1) D-Glyceraldehyde 3-phosphate + Pyruvate <=> 1-Deoxy-D-xylulose 5-phosphate. Reaction R05636.
(2) 1-Deoxy-D-xylulose 5-phosphate => 2-C-Methyl-D-erythritol 4-phosphate. 2-C-Methyl-D-erythritol 4-phosphate + NADP+ <=> 1-Deoxy-D-xylulose 5-phosphate + NADPH + H+ (R05688, EC 1.1.1.267). Catalysed by 1-deoxy-D-xylulose-5-phosphate reductoisomerase: GQ464_004940.
(3) 2-C-Methyl-D-erythritol 4-phosphate => 4-(Cytidine 5'-diphospho)-2-C-methyl-D-erythritol. 2-C-Methyl-D-erythritol 4-phosphate + CTP <=> 4-(Cytidine 5'-diphospho)-2-C-methyl-D-erythritol + Diphosphate (R05633, EC 2.7.7.60). Catalysed by 2-C-methyl-D-erythritol 4-phosphate cytidylyltransferase: ispD (GQ464_017425).
(4) 4-(Cytidine 5'-diphospho)-2-C-methyl-D-erythritol => 2-Phospho-4-(cytidine 5'-diphospho)-2-C-methyl-D-erythritol. 4-(Cytidine 5'-diphospho)-2-C-methyl-D-erythritol + ATP <=> 2-Phospho-4-(cytidine 5'-diphospho)-2-C-methyl-D-erythritol + ADP (R05634, EC 2.7.1.148). Catalysed by 4-diphosphocytidyl-2-C-methyl-D-erythritol kinase: GQ464_002715.
(5) 2-Phospho-4-(cytidine 5'-diphospho)-2-C-methyl-D-erythritol => 2-C-Methyl-D-erythritol 2,4-cyclodiphosphate. 2-Phospho-4-(cytidine 5'-diphospho)-2-C-methyl-D-erythritol <=> 2-C-Methyl-D-erythritol 2,4-cyclodiphosphate + CMP (R05637, EC 4.6.1.12). Catalysed by 2-C-methyl-D-erythritol 2,4-cyclodiphosphate synthase: ispF (GQ464_017430).
(6) 2-C-Methyl-D-erythritol 2,4-cyclodiphosphate => 1-Hydroxy-2-methyl-2-butenyl 4-diphosphate. 2-C-Methyl-D-erythritol 2,4-cyclodiphosphate + 2 Reduced ferredoxin <=> 1-Hydroxy-2-methyl-2-butenyl 4-diphosphate + H2O + 2 Oxidized ferredoxin (R08689, EC 1.17.7.1). Catalysed by (E)-4-hydroxy-3-methylbut-2-enyl-diphosphate synthase: ispG (GQ464_002680). Alternatively: 1-Hydroxy-2-methyl-2-butenyl 4-diphosphate + H2O + Oxidized flavodoxin <=> 2-C-Methyl-D-erythritol 2,4-cyclodiphosphate + Reduced flavodoxin (R10859, EC 1.17.7.3). Catalysed by (E)-4-hydroxy-3-methylbut-2-enyl-diphosphate synthase: ispG.
(7) 1-Hydroxy-2-methyl-2-butenyl 4-diphosphate => Isopentenyl diphosphate. 1-Hydroxy-2-methyl-2-butenyl 4-diphosphate + 2 Reduced ferredoxin + 2 H+ <=> Isopentenyl diphosphate + 2 Oxidized ferredoxin + H2O (R05884, EC 1.17.7.4). Catalysed by 4-hydroxy-3-methylbut-2-en-1-yl diphosphate reductase: GQ464_007370.
(8) Isopentenyl diphosphate <=> Dimethylallyl diphosphate (R01123, EC 5.3.3.2). Catalysed by isopentenyl-diphosphate Delta-isomerase: fni (GQ464_013765).

Further reactions
* Acetyl-CoA <=> Acetoacetyl-CoA. 2 Acetyl-CoA <=> CoA + Acetoacetyl-CoA (R00238, EC 2.3.1.9). Catalysed by acetyl-CoA C-acetyltransferase: GQ464_001170.
* 1-Hydroxy-2-methyl-2-butenyl 4-diphosphate => Dimethylallyl diphosphate. Dimethylallyl diphosphate + 2 Oxidized ferredoxin + H2O <=> 1-Hydroxy-2-methyl-2-butenyl 4-diphosphate + 2 Reduced ferredoxin + 2 H+ (R08210, EC 1.17.7.4). Catalysed by 4-hydroxy-3-methylbut-2-en-1-yl diphosphate reductase: GQ464_007370.
* trans,trans-Farnesyl diphosphate => di-trans,poly-cis-Undecaprenyl diphosphate. trans,trans-Farnesyl diphosphate + 8 Isopentenyl diphosphate <=> di-trans,poly-cis-Undecaprenyl diphosphate + 8 Diphosphate (R06447, EC 2.5.1.31). Catalysed by undecaprenyl diphosphate synthase: GQ464_004930.
* trans,trans-Farnesyl diphosphate => all-trans-Octaprenyl diphosphate. trans,trans-Farnesyl diphosphate + 5 Isopentenyl diphosphate <=> all-trans-Octaprenyl diphosphate + 5 Diphosphate (R09248, EC 2.5.1.90). Catalysed by octaprenyl-diphosphate synthase: GQ464_016640.

Modules complete in this genome
* C10-C20 isoprenoid biosynthesis, bacteria (M00364)
